L-histidine biosynthesis in Pedobacter frigidisoli

Class: Amino-acid biosynthesis. Proteins placed by automatic annotation (unreviewed entries).

Sub-pathway: L-histidine from 5-phospho-alpha-D-ribose 1-diphosphate
Step 1 of 9: ATP phosphoribosyltransferase (EC 2.4.2.17). Genes: hisG (EZ449_11675, A0A4R0P330)
  1-(5-phospho-beta-D-ribosyl)-ATP + diphosphate = 5-phospho-alpha-D-ribose 1-diphosphate + ATP [RHEA:18473]
Step 3 of 9: phosphoribosyl-AMP cyclohydrolase (EC 3.5.4.19); phosphoribosyl-ATP diphosphatase (EC 3.6.1.31). Genes: hisI (EZ449_11710, A0A4R0P6B6)
  1-(5-phospho-beta-D-ribosyl)-5'-AMP + H2O = 1-(5-phospho-beta-D-ribosyl)-5-[(5-phospho-beta-D-ribosylamino)methylideneamino]imidazole-4-carboxamide [RHEA:20049]
  1-(5-phospho-beta-D-ribosyl)-ATP + H2O = 1-(5-phospho-beta-D-ribosyl)-5'-AMP + diphosphate + H(+) [RHEA:22828]
Step 4 of 9: 1-(5-phosphoribosyl)-5-[(5-phosphoribosylamino)methylideneamino]imidazole-4-carboxamide isomerase (EC 5.3.1.16). Genes: hisA (EZ449_11700, A0A4R0P382)
  1-(5-phospho-beta-D-ribosyl)-5-[(5-phospho-beta-D-ribosylamino)methylideneamino]imidazole-4-carboxamide = 5-[(5-phospho-1-deoxy-D-ribulos-1-ylimino)methylamino]-1-(5-phospho-beta-D-ribosyl)imidazole-4-carboxamide [RHEA:15469]
Step 5 of 9: imidazole glycerol-phosphate synthase (EC 4.3.2.10). Genes: hisF (EZ449_11705, A0A4V6N675)
  5-[(5-phospho-1-deoxy-D-ribulos-1-ylimino)methylamino]-1-(5-phospho-beta-D-ribosyl)imidazole-4-carboxamide + L-glutamine = D-erythro-1-(imidazol-4-yl)glycerol 3-phosphate + 5-amino-1-(5-phospho-beta-D-ribosyl)imidazole-4-carboxamide + L-glutamate + H(+) [RHEA:24793]
Step 5 of 9: imidazole glycerol-phosphate synthase (EC 4.3.2.10); glutaminase (EC 3.5.1.2). Genes: hisH (EZ449_11695, A0A4R0P015)
  5-[(5-phospho-1-deoxy-D-ribulos-1-ylimino)methylamino]-1-(5-phospho-beta-D-ribosyl)imidazole-4-carboxamide + L-glutamine = D-erythro-1-(imidazol-4-yl)glycerol 3-phosphate + 5-amino-1-(5-phospho-beta-D-ribosyl)imidazole-4-carboxamide + L-glutamate + H(+) [RHEA:24793]
  L-glutamine + H2O = L-glutamate + NH4(+) [RHEA:15889]
Step 6 of 9: imidazoleglycerol-phosphate dehydratase (EC 4.2.1.19); histidinol-phosphatase (EC 3.1.3.15). Genes: hisB (EZ449_11690, A0A4R0NZZ6)
  D-erythro-1-(imidazol-4-yl)glycerol 3-phosphate = 3-(imidazol-4-yl)-2-oxopropyl phosphate + H2O [RHEA:11040]
  L-histidinol phosphate + H2O = L-histidinol + phosphate [RHEA:14465]
Step 7 of 9: histidinol-phosphate transaminase (EC 2.6.1.9). Genes: hisC (EZ449_11685, A0A4R0NZY8)
  L-histidinol phosphate + 2-oxoglutarate = 3-(imidazol-4-yl)-2-oxopropyl phosphate + L-glutamate [RHEA:23744]
Step 9 of 9: histidinol dehydrogenase (EC 1.1.1.23). Genes: hisD (EZ449_11680, A0A4R0P3Y6)
  L-histidinol + 2 NAD(+) + H2O = L-histidine + 2 NADH + 3 H(+) [RHEA:20641]
